Methionine biosynthesis in Dermacoccus nishinomiyaensis M25

Genome GCF_000725405.1 (Actinomycetota); 8 of 10 orthologous groups present.

- ThrA, Homoserine dehydrogenase (COG0460; EC 1.1.1.3): HX89_RS04555 (WP_051805724.1, 450 aa)
- MetC, Cystathionine gamma-synthase (COG0626; EC 2.5.1.48): HX89_RS08625 (WP_051805958.1, 399 aa), HX89_RS09540 (WP_038568859.1, 370 aa), HX89_RS10745 (WP_038569144.1, 402 aa)
- MET2, Homoserine O-acetyltransferase (COG2021; EC 2.3.1.31): HX89_RS05625 (WP_081873629.1, 390 aa)
- MET17, O-acetylhomoserine sulfhydrylase (COG2873; EC 2.5.1.49): HX89_RS06490 (WP_038570798.1, 437 aa)
- MetE, Methionine synthase II (cobalamin-independent) (COG0620; EC 2.1.1.14): HX89_RS04845 (WP_038567447.1, 342 aa)
- MetH1, Methionine synthase I (cobalamin-dependent), methyltransferase domain (COG0646; EC 2.1.1.13): HX89_RS07165 (WP_038568142.1, 1262 aa)
- MetH2, Methionine synthase I, cobalamin-binding domain (COG1410; EC 2.1.1.13): HX89_RS07165 (WP_038568142.1, 1262 aa)
- MetK, S-adenosylmethionine synthetase (COG0192; EC 2.5.1.6): HX89_RS08020 (WP_038568493.1, 405 aa)
Not found in this genome: MetA (COG1897), MetK2 (COG1812)
